One subsystem of EMBL GEMs Lactobacillus fabifermentans DSM 21115, a genome-scale metabolic model of Lactobacillus fabifermentans DSM 21115: 13 reactions and 11 genes.
The model file names no subsystems; reactions are grouped by the subsystem or pathway that their identifiers have in BiGG, VMH, KEGG or MetaCyc, so a group may be only a fragment of its pathway.

1. 3-deoxy-D-arabino-heptulosonate 7-phosphate synthetase, EC 2.5.1.54
   D-Erythrose 4-phosphate + H2O + Phosphoenolpyruvate => 2-Dehydro-3-deoxy-D-arabino-heptonate 7-phosphate + Phosphate  (cytosol)

2. 3-dehydroquinate synthase, EC 4.2.3.4
   2-Dehydro-3-deoxy-D-arabino-heptonate 7-phosphate => 3-Dehydroquinate + Phosphate  (cytosol)

3. 3-dehydroquinate dehydratase, irreversible, EC 4.2.1.10
   3-Dehydroquinate => 3-Dehydroshikimate + H2O  (cytosol)
   Genes: WP_024625922.1

4. Shikimate dehydrogenase, EC 1.1.1.282
   3-Dehydroshikimate + H+ + Nicotinamide adenine dinucleotide phosphate - reduced <=> Nicotinamide adenine dinucleotide phosphate + Shikimate  (cytosol)
   Genes: WP_024625924.1

5. Shikimate kinase, EC 2.7.1.71
   ATP + Shikimate => ADP + H+ + Shikimate 5-phosphate  (cytosol)
   Genes: WP_024623873.1

6. 3-phosphoshikimate 1-carboxyvinyltransferase, EC 2.5.1.19
   Phosphoenolpyruvate + Shikimate 5-phosphate <=> 5-O-(1-Carboxyvinyl)-3-phosphoshikimate + Phosphate  (cytosol)
   Genes: WP_024623875.1

7. Chorismate synthase, EC 4.2.3.5
   5-O-(1-Carboxyvinyl)-3-phosphoshikimate => Chorismate + Phosphate  (cytosol)
   Genes: WP_024623877.1

8. Chorismate mutase, EC 5.4.99.5
   Chorismate => Prephenate  (cytosol)

9. Prephenate dehydrogenase, EC 1.3.1.12
   Nicotinamide adenine dinucleotide + Prephenate => 3-(4-Hydroxyphenyl)pyruvate + CO2 + Nicotinamide adenine dinucleotide - reduced  (cytosol)
   Genes: WP_024623874.1

10. Tyrosine transaminase, EC 2.6.1.1, 2.6.1.5, 2.6.1.57
   2-Oxoglutarate + L-Tyrosine <=> 3-(4-Hydroxyphenyl)pyruvate + L-Glutamate  (cytosol)
   Genes: WP_024623764.1 or WP_024626051.1 or WP_024626054.1 or WP_056993490.1

11. Phenylalanine transaminase, EC 2.6.1.9
   2-Oxoglutarate + L-Phenylalanine <=> L-Glutamate + Phenylpyruvate  (cytosol)
   Genes: WP_024623764.1 or WP_024623893.1 or WP_024626051.1 or WP_024626054.1 or WP_056993490.1

12. Prephenate dehydratase, EC 4.2.1.91
   H+ + Prephenate => CO2 + H2O + Phenylpyruvate  (cytosol)

13. Indole 3 pyruvate decarboxylase, EC 4.1.1.74
   H+ + Indolepyruvate <=> CO2 + Indole 3 acetaldehyde  (cytosol)

Genes: WP_024623877.1, WP_024625922.1, WP_024623764.1, WP_024623893.1, WP_024626051.1, WP_024626054.1, WP_056993490.1, WP_024623874.1, WP_024623875.1, WP_024625924.1, WP_024623873.1

Subsystem: Tyrosine, Tryptophan, and Phenylalanine Metabolism